Organism: Thermaurantimonas aggregans. Proteins placed by automatic annotation (unreviewed entries).

Sub-pathway: UDP from UMP (UMPK route)
Step 1 of 1: UMP kinase (EC 2.7.4.22). Genes: pyrH (JCM31826_03220, A0A401XIJ6)
  UMP + ATP = UDP + ADP [RHEA:24400]

Sub-pathway: CTP from UDP
Step 2 of 2: CTP synthase (glutamine hydrolyzing) (EC 6.3.4.2). Genes: pyrG (JCM31826_02570, A0A401XID3)
  UTP + L-glutamine + ATP + H2O = CTP + L-glutamate + ADP + phosphate + 2 H(+) [RHEA:26426]
  L-glutamine + H2O = L-glutamate + NH4(+) [RHEA:15889]
  UTP + NH4(+) + ATP = CTP + ADP + phosphate + 2 H(+) [RHEA:16597]

Pathway: CTP biosynthesis via de novo pathway (pyrimidine metabolism) in Thermaurantimonas aggregans.
